Organism: Frigoriflavimonas asaccharolytica. Proteins placed by automatic annotation (unreviewed entries).

Sub-pathway: AMP from ADP
Step 1 of 1: adenylate kinase (EC 2.7.4.3). Genes: adk (HNQ03_002991, A0A8J8K6M1)
  AMP + ATP = 2 ADP [RHEA:12973]

Sub-pathway: AMP from adenine
Step 1 of 1: adenine phosphoribosyltransferase (EC 2.4.2.7). Genes: apt (HNQ03_000101, A0A8J8K713)
  AMP + diphosphate = 5-phospho-alpha-D-ribose 1-diphosphate + adenine [RHEA:16609]

Pathway: AMP biosynthesis via salvage pathway (purine metabolism) in Frigoriflavimonas asaccharolytica.
